Organism: Streptomyces resistomycificus. Proteins placed by automatic annotation (unreviewed entries).

Sub-pathway: (S)-dihydroorotate from bicarbonate
Step 1 of 3: carbamoyl-phosphate synthase (glutamine-hydrolyzing) (EC 6.3.5.5); glutaminase (EC 3.5.1.2). Genes: carA (ADK37_27625, A0A0L8L201)
  hydrogencarbonate + L-glutamine + 2 ATP + H2O = carbamoyl phosphate + L-glutamate + 2 ADP + phosphate + 2 H(+) [RHEA:18633]
  L-glutamine + H2O = L-glutamate + NH4(+) [RHEA:15889]
Step 1 of 3: carbamoyl-phosphate synthase (glutamine-hydrolyzing) (EC 6.3.5.5); carbamoyl-phosphate synthase (ammonia) (EC 6.3.4.16). Genes: carB (ADK37_27630, A0A0L8L2G2)
  hydrogencarbonate + L-glutamine + 2 ATP + H2O = carbamoyl phosphate + L-glutamate + 2 ADP + phosphate + 2 H(+) [RHEA:18633]
  hydrogencarbonate + NH4(+) + 2 ATP = carbamoyl phosphate + 2 ADP + phosphate + 2 H(+) [RHEA:18029]
Step 2 of 3: aspartate carbamoyltransferase (EC 2.1.3.2). Genes: pyrB (ADK37_27610, A0A0L8L2C4)
  carbamoyl phosphate + L-aspartate = N-carbamoyl-L-aspartate + phosphate + H(+) [RHEA:20013]
Step 3 of 3: dihydroorotase (EC 3.5.2.3). Genes: pyrC (ADK37_27615, A0A0L8L2H1)
  (S)-dihydroorotate + H2O = N-carbamoyl-L-aspartate + H(+) [RHEA:24296]

Sub-pathway: orotate from (S)-dihydroorotate (quinone route)
Step 1 of 1: dihydroorotate dehydrogenase (quinone) (EC 1.3.5.2). Genes: pyrD (ADK37_27635, A0A0L8L2C9)
  (S)-dihydroorotate + a quinone = orotate + a quinol [RHEA:30187]

Sub-pathway: UMP from orotate
Step 1 of 2: orotate phosphoribosyltransferase (EC 2.4.2.10). Genes: pyrE (ADK37_33575, A0A0L8KY20)
  orotidine 5'-phosphate + diphosphate = orotate + 5-phospho-alpha-D-ribose 1-diphosphate [RHEA:10380]
Step 2 of 2: orotidine-5'-phosphate decarboxylase (EC 4.1.1.23). Genes: pyrF (ADK37_27640, A0A0L8L2H6)
  orotidine 5'-phosphate + H(+) = UMP + CO2 [RHEA:11596]

Not placed at a step:
Other members. Genes: ADK37_26415 (A0A0L8L3B6)

Pathway: UMP biosynthesis via de novo pathway (pyrimidine metabolism) in Streptomyces resistomycificus.
